Hexose metabolism in Methylorubrum extorquens AM1

Class: Carbohydrate metabolism. Proteins placed by automatic annotation (unreviewed entries).

Member: aldose 1-epimerase (EC 5.1.3.3). Genes: galM (MexAM1_META1p3078, C5AVZ0)
  alpha-D-glucose = beta-D-glucose [RHEA:10264]
